Tyrosine metabolism in Cedecea davisae DSM 4568
Subsystem of AGORA2 Cedecea davisae DSM 4568, a genome-scale metabolic model of Cedecea davisae DSM 4568, version 2.01. It holds 7 reactions and 12 genes.

1. 3, 4-Dihydroxyphenylethyleneglycol:NAD+ Oxidoreductase, EC 1.1.1.1
   3,4-Dihydroxymandelaldehyde + proton + Nicotinamide adenine dinucleotide - reduced <-> 3,4-Dihydroxyphenylethyleneglycol + Nicotinamide adenine dinucleotide  (cytosol)
   Genes: g.32230.CDS.3261 or g.32230.CDS.2904 or g.32230.CDS.3753
   Rhea 31150; KEGG R04880; MetaNetX MNXR94833

2. Arogenate dehydrogenase (NAD+), EC 1.3.1.43
   L-Arogenate + Nicotinamide adenine dinucleotide <-> Carbon dioxide + Nicotinamide adenine dinucleotide - reduced + L-tyrosine  (cytosol)
   Genes: 566551.4.3299_10_23.peg
   MetaNetX MNXR7251

3. 2-iminoacetate synthase
   S-Adenosyl-L-methionine + Nicotinamide adenine dinucleotide phosphate - reduced + L-tyrosine <-> 5-Deoxyadenosine + proton + Iminoglycine + L-methionine + Nicotinamide adenine dinucleotide phosphate + p-Cresol  (cytosol)
   Genes: 566551.4.16.peg

4. Tyrosine Transaminase, EC 2.6.1.1, 2.6.1.5, 2.6.1.57, 2.6.1.9
   2-Oxoglutarate + L-tyrosine <-> 3-(4-hydroxyphenyl)pyruvate + L-glutamate  (cytosol)
   Genes: 566551.4.1223_21.peg or 566551.4.1730_21.peg or 566551.4.2614_21.peg or 566551.4.2658_20.peg or 566551.4.67_16.peg
   KEGG R00734; MetaNetX MNXR105000

5. prephenate dehydrogenase, EC 1.3.1.12
   Nicotinamide adenine dinucleotide + Prephenate -> 3-(4-hydroxyphenyl)pyruvate + Carbon dioxide + Nicotinamide adenine dinucleotide - reduced  (cytosol)
   Genes: 566551.4.3299_10_23.peg
   MetaNetX MNXR4402

6. PrephenateNADP+ oxidoreductase(decarboxylating), EC 1.3.1.13
   Nicotinamide adenine dinucleotide phosphate + Prephenate -> 3-(4-hydroxyphenyl)pyruvate + Carbon dioxide + Nicotinamide adenine dinucleotide phosphate - reduced  (cytosol)
   Genes: g.32230.CDS.3670
   MetaNetX MNXR4403

7. Tyramine:Oxygen Oxidoreductase (Deaminating) (Flavin-Containing) (Cytosol), EC 1.4.3.21, 1.4.3.4, 1.4.9.2, 1.4.99.4
   Water + O2 + Tyramine -> (4-hydroxyphenyl)acetaldehyde + Hydrogen peroxide + Ammonium  (cytosol)
   Genes: g.32230.CDS.2214
   KEGG R02382; MetaNetX MNXR104996

Genes: 566551.4.16.peg, g.32230.CDS.3261, g.32230.CDS.2904, g.32230.CDS.3753, 566551.4.3299_10_23.peg, g.32230.CDS.3670, g.32230.CDS.2214, 566551.4.1223_21.peg, 566551.4.1730_21.peg, 566551.4.2614_21.peg, 566551.4.2658_20.peg, 566551.4.67_16.peg